# Mismatch repair - Cryptosporidium hominis
KEGG pathway cho03430
Organism: Cryptosporidium hominis (Eukaryotes > Protists > Alveolates > Apicomplexans)
Derived from the reference map by orthology, which does not show that the pathway is active here.
Class: Genetic Information Processing > Replication and repair

## Genes
  Chro.80373: helicase [K03657; EC 5.6.2.4]
  Chro.50122: hypothetical protein [K08734]
  Chro.80049: DNA repair protein [K08737]
  Chro.80453: MutS 2-related [K08735]
  Chro.80076: replication factor C subunit 1 [K10754]
  Chro.30175: replication factor c subunit 4 [K10755]
  Chro.80342: replication factor C subunit [K10755]
  Chro.30359: replication factor C3 [K10756]
  Chro.20333: replication factor C subunit 5 [K10756]
  Chro.30392: proliferating cell nuclear antigen [K04802]
  Chro.80254: proliferating cell nuclear antigen (PCNA) (cyclin) [K04802]
  Chro.60195: XPG (rad-related) exonuclease [K10746; EC 3.1.-.-]
  Chro.70509: replication protein A 70kDa [K07466]
  replication protein A2 (Chro.20435): CpRPA2 [K10739]
  Chro.60506: DNA polymerase family B subunit [K02327; EC 2.7.7.7]
  Chro.80190: hypothetical protein [K02328]
  Chro.80536: hypothetical protein [K03505]
